Organism: Tarenaya hassleriana
Source: MapMan bin assignment (PLAZA 5.0)

Genes assigned to this bin (11):
THA.LOC104802770, THA.LOC104806206, THA.LOC104809904, THA.LOC104811235, THA.LOC104811251, THA.LOC104811259, THA.LOC104816838, THA.LOC104817421, THA.LOC104818762, THA.LOC104821547, THA.LOC104821578

MapMan bin: Cell wall organisation > pectin > modification and degradation > pectin acetylesterase
Identifier: 21.3.5.4
Parent bin: Cell wall organisation > pectin > modification and degradation
